Chorismate biosynthesis in Dysgonomonas hofstadii

Class: Metabolic intermediate biosynthesis. Proteins placed by automatic annotation (unreviewed entries).

Sub-pathway: chorismate from D-erythrose 4-phosphate and phosphoenolpyruvate
Step 3 of 7: 3-dehydroquinate dehydratase (EC 4.2.1.10). Genes: aroQ (GGR21_003904, A0A840CUW7)
  3-dehydroquinate = 3-dehydroshikimate + H2O [RHEA:21096]
Step 5 of 7: shikimate kinase (EC 2.7.1.71). Genes: aroK (GGR21_001039, A0A840CGS0)
  shikimate + ATP = 3-phosphoshikimate + ADP + H(+) [RHEA:13121]
Step 6 of 7: 3-phosphoshikimate 1-carboxyvinyltransferase (EC 2.5.1.19). Genes: aroA (GGR21_002695, A0A840CWD5)
  3-phosphoshikimate + phosphoenolpyruvate = 5-O-(1-carboxyvinyl)-3-phosphoshikimate + phosphate [RHEA:21256]
Step 7 of 7: chorismate synthase (EC 4.2.3.5). Genes: aroC (GGR21_001715, A0A840CIN0)
  5-O-(1-carboxyvinyl)-3-phosphoshikimate = chorismate + phosphate [RHEA:21020]
